4 hydroxyphenylacetate catabolism in Amantichitinum ursilacus IGB 41
Subsystem of EMBL GEMs Amantichitinum ursilacus IGB 41, a genome-scale metabolic model of Amantichitinum ursilacus IGB 41. It holds 7 reactions and 3 genes.
The model file names no subsystems; reactions are grouped by the subsystem or pathway that their identifiers have in BiGG, VMH, KEGG or MetaCyc, so a group may be only a fragment of its pathway.

reaction | equation | compartment | EC | gene rule | PMID
4HOXPACMOF: 4 hydroxyphenylacetate 3 monooxygenase FADH2 | FADH2 + O2 + 4-Hydroxyphenylacetate → FAD + H2O + 3-4-Dihydroxyphenylacetate | cytosol | 1.14.14.9 | WP_053939888.1 | -
DHPDO: 3 4 dihydroxyphenylacetate 2 3 dioxygenase | O2 + 3-4-Dihydroxyphenylacetate → H+ + 2-Hydroxy-5-carboxymethylmuconate-Semialdehyde | cytosol | 1.13.11.15 | - | -
CMHMI: 5 carboxymethyl 2 hydroxymuconate delta isomerase | 5-Carboxymethyl-2-hydroxymuconate → 5-Carboxy-2-oxohept-3-enedioate | cytosol | 5.3.3.10 | - | -
OPTCCL: 5 carboxy 2 oxohept 3 enedioate decarboxylation | H+ + 5-Carboxy-2-oxohept-3-enedioate → CO2 + 2-Hydroxyhepta-2-4-dienedioate | cytosol | - | WP_083458771.1 | -
2HH24DDH: 2hh24dd hydratase | H2O + 2-Hydroxyhepta-2-4-dienedioate → 4-Hydroxy-2-ketopimelate | cytosol | - | - | -
4H2KPILY: 4h2kpi Lyase | 4-Hydroxy-2-ketopimelate → Pyruvate + Succinic semialdehyde | cytosol | 4.1.2.52 | - | -
HPA3MO: 4 hydroxyphenylacetate 3 monooxygenase nadh | H+ + NADH + O2 + 4-Hydroxyphenylacetate → H2O + NAD+ + 3-4-Dihydroxyphenylacetate | cytosol | 1.14.14.9 | WP_053939886.1 or WP_053939888.1 | -